Organism: Vaccinium macrocarpon
Source: MapMan bin assignment (PLAZA 5.0)

Genes assigned to this bin (2):
- vmacro00957
- vmacro09782

MapMan bin: DNA damage response > DNA repair polymerase activities > DNA polymerase zeta heterodimer > processivity subunit REV7
Identifier: 14.2.6.2
Parent bin: DNA damage response > DNA repair polymerase activities > DNA polymerase zeta heterodimer
